# Crnkl1
Organism: Mus musculus (translated from human by orthology)
Identifier: P63154
Protein name: Crooked neck-like protein 1

Regulation collected from pathway and interaction resources:
1. Ar (Androgen receptor) regulates transcription of Crnkl1 [HTRIdb; PMID 20610535]
2. E2f4 (Transcription factor E2F4) regulates transcription of Crnkl1 [HTRIdb; PMID 17531812]
3. Binding partners, no direction known: Ccdc12 [HINT, IntAct, Lit-BM-17; PMID 33961781, 22365833]; Cdc5l [HINT, SPIKE; PMID 28076346, 28502770, 29301961, 29360106, 30705154, 30728453, 33007253, 35705093, 36867703, 37165190, 17043677, 17145710]